Organism: Candidatus Nanosynbacter lyticus TM7x, genome GCF_000803625.1 (Other_Bacteria); 9 of 27 orthologous groups of one pathway present.

- GspE, Type II secretion system/type IV pilus assembly ATPase GspE/PulE/PilB (COG2804): TM7x_RS00420 (WP_039326811.1, 586 aa), TM7x_RS02305 (WP_052198834.1, 540 aa), TM7x_RS03055 (WP_039327739.1, 592 aa)
- GspF, Type II secretion system/type IV pilus membrane platform protein GspF/PulF/PilC (COG1459): TM7x_RS00430 (WP_039326815.1, 404 aa), TM7x_RS03060 (WP_039327741.1, 408 aa)
- GspL, Type II secretion system/type IV pilus alignment protein GspL/PulL/PilM (COG4972): TM7x_RS00400 (WP_039326802.1, 348 aa), TM7x_RS03065 (WP_039327743.1, 350 aa)
- GspM, Type II secretion system/type IV pilus alignment protein GspM/PulM/PilN (COG3166): TM7x_RS00405 (WP_039326805.1, 245 aa), TM7x_RS03070 (WP_138074098.1, 189 aa)
- GspO, Type II secretion system/type IV prepilin peptidase GspO/PulO/PilD (COG1989): TM7x_RS00440 (WP_082001317.1, 293 aa)
- GspO, Type II secretion system/type IV prepilin peptidase GspO/PulO/PilD (COG2165): TM7x_RS00435 (WP_039326816.1, 159 aa), TM7x_RS00445 (WP_039326819.1, 246 aa), TM7x_RS02955 (WP_138074094.1, 155 aa), TM7x_RS03890 (WP_052198855.1, 130 aa)
- PulJ, Type II secretion system protein PulJ/XcpW (COG4795): TM7x_RS00455 (WP_039326823.1, 232 aa), TM7x_RS02950 (WP_148305618.1, 275 aa)
- PilE, Type IV pilus minor pilin/pseudopilin PilE (COG4968): TM7x_RS02960 (WP_039327716.1, 161 aa)
- PilT, Type IV pilus retraction ATPase PilT/PilU (COG2805): TM7x_RS00425 (WP_039326813.1, 356 aa)
Not found in this genome: EpsS (COG6003), FimT (COG4970), GspC (COG3031), GspD (COG1450), GspN (COG6001), GspS (COG6002), ComE (COG4796), PilO (COG3167), FimV (COG3170), PilA (COG4969), PilF (COG3063), PilJ (COG6004), PilV (COG4967), PilW (COG4966), PilX (COG4726), PilY1 (COG3419), PilX2 (COG6006), PilY2 (COG6005)

Pathway or system: Type II secretion/Type IV pili.
